AGORA2 Lautropia mirabilis ATCC 51599: Folate metabolism
Organism: Lautropia mirabilis ATCC 51599
30 reactions and 24 genes.
Reactions are grouped by the subsystem they have in other AGORA2 strains.

1. 4-amino-4-deoxychorismate synthase (ADCS), EC 2.6.1.85
   chorismate + L-glutamine → 4-amino-4-deoxychorismate + L-glutamate  (cytoplasm)
   Genes: 887898.3.1744_21.peg
   MetaNetX MNXR30623

2. 4-aminobenzoate synthase (ADCL), EC 4.1.3.38
   4-amino-4-deoxychorismate → 4-Aminobenzoate + H+ + Pyruvate  (cytoplasm)
   Genes: 887898.3.peg.1744
   MetaNetX MNXR467

3. dihydropteroate synthase (DHPS), EC 2.5.1.15
   2-Amino-4-hydroxy-6-hydroxymethyl-7,8-dihydropteridine + 4-Aminobenzoate → Dihydropteroate + H2O  (cytoplasm)
   Genes: g.3587.peg.1605
   MetaNetX MNXR1587

4. dihydrofolate synthase (DHFS), EC 6.3.2.12
   ATP + Dihydropteroate + L-glutamate → ADP + 7,8-Dihydrofolate + H+ + phosphate  (cytoplasm)
   Genes: 887898.3.2116_11_19.peg
   MetaNetX MNXR32670

5. dihydrofolate reductase (DHFOR2), EC 1.5.1.3
   7,8-Dihydrofolate + NADP+ ⇌ Folate + NADPH  (cytoplasm)
   Genes: g.3587.peg.239 or g.3587.peg.1671
   MetaNetX MNXR2269

6. Dihydrofolate Reductase (DHFR), EC 1.5.1.3
   7,8-Dihydrofolate + H+ + NADPH ⇌ NADP+ + 5,6,7,8-Tetrahydrofolate  (cytoplasm)
   Genes: 887898.3.2186_12.peg or 887898.3.524_14.peg
   Rhea 15012; KEGG R00939; MetaNetX MNXR97401

7. Folylpolyglutamate Synthetase (FPGS), EC 6.3.2.17
   ATP + 4 L-glutamate + 5,6,7,8-Tetrahydrofolate → pentaglutamyl folate (THF) + ADP + 3 H2O + H+ + phosphate  (cytoplasm)
   Genes: 887898.3.peg.2116

8. TetrahydrofolateL-glutamate gamma-ligase (ADP-forming) (FPGS_tm), EC 6.3.2.17
   ATP + L-glutamate + 5,6,7,8-Tetrahydrofolate → ADP + H+ + phosphate + Tetrahydrofolyl-[Glu](2)  (cytoplasm)
   Genes: 887898.3.2116_11_19.peg
   MetaNetX MNXR82872

9. Formate-Tetrahydrofolate Ligase (FTHFL), EC 6.3.2.17
   ATP + Formate + 5,6,7,8-Tetrahydrofolate → 10-Formyltetrahydrofolate + ADP + phosphate  (cytoplasm)
   Genes: g.3587.peg.2263
   MetaNetX MNXR2319

10. Folylpolyglutamate Synthetase (10Fthf) (FPGS7), EC 6.3.2.17
   10-Formyltetrahydrofolate + ATP + 4 L-glutamate → 10-formyltetrahydrofolate-[Glu](5) + ADP + 3 H2O + H+ + phosphate  (cytoplasm)
   Genes: g.3587.peg.1340 and g.3587.peg.1340
   MetaNetX MNXR81305

11. formyltetrahydrofolate deformylase (FTHFD), EC 3.5.1.10
   10-Formyltetrahydrofolate + H2O → Formate + H+ + 5,6,7,8-Tetrahydrofolate  (cytoplasm)
   Genes: g.3587.peg.1976
   MetaNetX MNXR2317

12. Glutamate formiminotransferase (EC 2.1.2.5) @ Glutamate formyltransferase (GLUFORT)
   5-Formiminotetrahydrofolate + L-glutamate ⇌ N-Formimidoyl-L-glutamate + H+ + 5,6,7,8-Tetrahydrofolate  (cytoplasm)
   Genes: g.3587.peg.78
   MetaNetX MNXR32839

13. Glycine Cleavage System (GLYCL), EC 2.1.2.10
   Glycine + NAD+ + 5,6,7,8-Tetrahydrofolate → CO2 + 5,10-Methylenetetrahydrofolate + NADH + Ammonium  (cytoplasm)
   Genes: g.3587.peg.1563
   MetaNetX MNXR83036

14. methylenetetrahydrofolate reductase NADPH2 (METFR), EC 1.5.1.20
   5-Methyltetrahydrofolate + NADP+ ⇌ 2 H+ + 5,10-Methylenetetrahydrofolate + NADPH  (cytoplasm)
   Genes: g.3587.peg.639
   MetaNetX MNXR3645

15. Methylenetetrahydrofolate Dehydrogenase (NADP) (MTHFD), EC 1.5.1.5
   5,10-Methylenetetrahydrofolate + NADP+ ⇌ 5,10-Methenyltetrahydrofolate + NADPH  (cytoplasm)
   Genes: g.3587.peg.2204 and g.3587.peg.2204
   Rhea 22815; KEGG R01220; MetaNetX MNXR101749

16. aminomethyltransferase (FOMETR)
   5-formyltetrahydrofolate(2-) + H+ ⇌ H2O + 5,10-Methenyltetrahydrofolate  (cytoplasm)
   Genes: g.3587.peg.1563
   MetaNetX MNXR2272

17. Methenyltetrahydrofolate Cyclohydrolase (MTHFC), EC 3.5.4.9
   H2O + 5,10-Methenyltetrahydrofolate ⇌ 10-Formyltetrahydrofolate + H+  (cytoplasm)
   Genes: g.3587.peg.2263 or (g.3587.peg.2204 and g.3587.peg.2204)
   Rhea 23703; KEGG R01655; MetaNetX MNXR101748

18. dihydropteroate synthase (DHPS2), EC 2.5.1.15
   4-Aminobenzoate + 6-hydroxymethyl-dihydropterin pyrophosphate → Dihydropteroate + Diphosphate  (cytoplasm)
   Genes: 887898.3.peg.2333

19. dihydropteroate synthase (FOLD3), EC 2.5.1.15
   2-Amino-4-hydroxy-6-hydroxymethyl-7,8-dihydropteridine diphosphate + 4-Aminobenzoate → Dihydropteroate + Diphosphate  (cytoplasm)
   Genes: 887898.3.2333.peg
   MetaNetX MNXR69004

20. Meso-diaminopimelate D-dehydrogenase (DAPMDH), EC 1.4.1.16
   meso-2,6-Diaminoheptanedioate + H2O + NADP+ ⇌ H+ + L-2-Amino-6-oxopimelate + NADPH + Ammonium  (cytoplasm)
   Genes: 887898.3.708.peg
   MetaNetX MNXR93769

21. Dihydroneopterin triphosphate pyrophosphatase (DNTPPA), EC 3.6.1.-
   7,8-dihydroneopterin 3-triphosphate(4-) + H2O → Dihydroneopterin monophosphate + H+ + Diphosphate  (cytoplasm)
   MetaNetX MNXR1717

22. Dihydroneopterin monophosphate dephosphorylase (DNMPPA), EC 3.6.1.-
   Dihydroneopterin monophosphate + H2O → Dihydroneopterin + phosphate  (cytoplasm)
   MetaNetX MNXR1716

23. dihydroneopterin aldolase (DHNPA), EC 4.1.2.25
   Dihydroneopterin → 2-Amino-4-hydroxy-6-hydroxymethyl-7,8-dihydropteridine + glycolaldehyde  (cytoplasm)
   Genes: 887898.3.2188_7.peg
   MetaNetX MNXR1567

24. 2-amino-4-hydroxy-6-hydroxymethyldihydropteridine diphosphokinase (HPPK), EC 2.7.6.3
   2-Amino-4-hydroxy-6-hydroxymethyl-7,8-dihydropteridine + ATP → 2-Amino-4-hydroxy-6-hydroxymethyl-7,8-dihydropteridine diphosphate + AMP + H+  (cytoplasm)
   Genes: 887898.3.2591.peg
   MetaNetX MNXR55638

25. dihydroneopterin aldolase (DHNPA2), EC 4.1.2.25
   Dihydroneopterin → 6-hydroxymethyl dihydropterin + glycolaldehyde  (cytoplasm)
   Genes: 887898.3.peg.2188

26. 6-hydroxymethyl-dihydropterin pyrophosphokinase (HPPK2), EC 2.7.6.3
   6-hydroxymethyl dihydropterin + ATP → 6-hydroxymethyl-dihydropterin pyrophosphate + AMP + H+  (cytoplasm)
   Genes: 887898.3.peg.2591

27. GTP 7, 8-8, 9-Dihydrolase (r0120), EC 3.5.4.16
   GTP + H2O → Formamidopyrimidine nucleoside triphosphate  (cytoplasm)
   Genes: g.3587.peg.1960
   MetaNetX MNXR2834

28. Formamidopyrimidine Nucleoside Triphosphate 7, 8-8, 9-Dihydrolase (r0775), EC 3.5.4.16
   Formamidopyrimidine nucleoside triphosphate + H2O → 2,5-Diaminopyrimidine nucleoside triphosphate + Formate + H+  (cytoplasm)
   Genes: g.3587.peg.1960
   MetaNetX MNXR85297

29. GTP 7, 8-8, 9-Dihydrolase (r0777), EC 3.5.4.16
   2,5-Diaminopyrimidine nucleoside triphosphate → 2,5-Diamino-6-(5-triphosphoryl-3,4-trihydroxy-2-oxopentyl)- amino-4-oxopyrimidine  (cytoplasm)
   Genes: g.3587.peg.1960
   MetaNetX MNXR74388

30. 2-Amino-4-Hydroxy-6- (Erythro-1, 2, 3-Trihydroxypropyl) Dihydropteridine Triphosphate 7, 8-8, 9-Dihydrolase (r0708), EC 3.5.4.16
   7,8-dihydroneopterin 3-triphosphate(4-) + H2O → 2,5-Diamino-6-(5-triphosphoryl-3,4-trihydroxy-2-oxopentyl)- amino-4-oxopyrimidine  (cytoplasm)
   Genes: g.3587.peg.1960
   MetaNetX MNXR74304

Genes: 887898.3.peg.1744, 887898.3.1744_21.peg, 887898.3.708.peg, g.3587.peg.239, g.3587.peg.1671, 887898.3.2186_12.peg, 887898.3.524_14.peg, 887898.3.2116_11_19.peg, 887898.3.2188_7.peg, 887898.3.peg.2188, g.3587.peg.1605, 887898.3.peg.2333, 887898.3.2333.peg, g.3587.peg.1563, 887898.3.peg.2116, g.3587.peg.1340, g.3587.peg.1976, g.3587.peg.2263, g.3587.peg.78, 887898.3.2591.peg, 887898.3.peg.2591, g.3587.peg.639, g.3587.peg.2204, g.3587.peg.1960